# O-Antigen nucleotide sugar biosynthesis - Halorhabdus sp. BNX81
KEGG pathway habn00541
Organism: Halorhabdus sp. BNX81 (Prokaryotes > Archaea > Methanobacteriota > Halorhabdus)
Projected from a reference pathway through KEGG orthologs, so not all of it need apply to this organism.
Class: Metabolism > Glycan biosynthesis and metabolism

dTDP-L-Rha biosynthesis, Glc-1P => dTDP-L-Rha (module M00793, partly present):
1. D-Glucose 1-phosphate => dTDP-glucose. dTTP + D-Glucose 1-phosphate <=> Diphosphate + dTDP-glucose (R02328, EC 2.7.7.24). Catalysed by glucose-1-phosphate thymidylyltransferase: aglF (HBNXHr_0453), rfbA (HBNXHr_0539), gcd1 (HBNXHr_0606), gcd1-3 (HBNXHr_1854); UDP-N-acetylglucosamine diphosphorylase / glucose-1-phosphate thymidylyltransferase / UDP-N-acetylgalactosamine diphosphorylase / glucosamine-1-phosphate N-acetyltransferase / galactosamine-1-phosphate N-acetyltransferase: gcd1-2 (HBNXHr_1645).
2. dTDP-glucose => dTDP-4-oxo-6-deoxy-D-glucose. dTDP-glucose <=> dTDP-4-oxo-6-deoxy-D-glucose + H2O (R06513, EC 4.2.1.46). Catalysed by dTDP-glucose 4,6-dehydratase: rfbB (HBNXHr_0470).
3. dTDP-4-oxo-6-deoxy-D-glucose => dTDP-4-dehydro-beta-L-rhamnose. Reaction R06514. No gene is listed for this step.
4. dTDP-4-dehydro-beta-L-rhamnose => dTDP-L-rhamnose. Reaction R02777. No gene is listed for this step.

Further reactions:
* UDP-glucose => UDP-glucuronate. UDP-glucose + H2O + 2 NAD+ <=> UDP-glucuronate + 2 NADH + 2 H+ (R00286, EC 1.1.1.22). Catalysed by UDPglucose 6-dehydrogenase: aglM (HBNXHr_0452).
* GDP-4-dehydro-6-deoxy-D-mannose => GDP-L-fucose. GDP-L-fucose + NADP+ <=> GDP-4-dehydro-6-deoxy-D-mannose + NADPH + H+ (R05692, EC 1.1.1.271). Catalysed by GDP-L-fucose synthase: fcl (HBNXHr_0473).
* D-Glucose 1-phosphate <=> UDP-glucose. UTP + D-Glucose 1-phosphate <=> Diphosphate + UDP-glucose (R00289, EC 2.7.7.9). Catalysed by UTP--glucose-1-phosphate uridylyltransferase: galU (HBNXHr_0471).
* N-Acetyl-alpha-D-glucosamine 1-phosphate => UDP-N-acetyl-alpha-D-glucosamine. UTP + N-Acetyl-alpha-D-glucosamine 1-phosphate <=> Diphosphate + UDP-N-acetyl-alpha-D-glucosamine (R00416, EC 2.7.7.23). Catalysed by UDP-N-acetylglucosamine diphosphorylase / glucose-1-phosphate thymidylyltransferase / UDP-N-acetylgalactosamine diphosphorylase / glucosamine-1-phosphate N-acetyltransferase / galactosamine-1-phosphate N-acetyltransferase: gcd1-2.
